(R)-pantothenate biosynthesis in Microbacterium schleiferi

Class: Cofactor biosynthesis. Proteins placed by automatic annotation (unreviewed entries).

Sub-pathway: (R)-pantoate from 3-methyl-2-oxobutanoate
Step 2 of 2: 2-dehydropantoate 2-reductase (EC 1.1.1.169). Genes: IT882_11930 (A0A7S8MX05)
  (R)-pantoate + NADP(+) = 2-dehydropantoate + NADPH + H(+) [RHEA:16233]
